N(7)-methylguanine-tRNA biosynthesis in Paracandidimonas soli

Class: tRNA modification. Proteins placed by automatic annotation (unreviewed entries).

Member: tRNA (guanine(46)-N(7))-methyltransferase (EC 2.1.1.33). Genes: trmB (EV686_10818, A0A4R3UT50)
  guanosine(46) in tRNA + S-adenosyl-L-methionine = N(7)-methylguanosine(46) in tRNA + S-adenosyl-L-homocysteine [RHEA:42708]
